Gluconeogenesis in Corynebacterium glaucum

Class: Carbohydrate biosynthesis. Proteins placed by automatic annotation (unreviewed entries).

Member: phosphoenolpyruvate carboxykinase (GTP) (EC 4.1.1.32). Genes: pckG (CGLAU_11395, A0A1Q2HZK0)
  oxaloacetate + GTP = phosphoenolpyruvate + GDP + CO2 [RHEA:10388]
Member: fructose-bisphosphatase (EC 3.1.3.11). Genes: glpX (CGLAU_04420, A0A1Q2HVI2)
  beta-D-fructose 1,6-bisphosphate + H2O = beta-D-fructose 6-phosphate + phosphate [RHEA:11064]
Member: glucose-6-phosphate isomerase (EC 5.3.1.9). Genes: pgi (CGLAU_03665, A0A1Q2HV96)
  alpha-D-glucose 6-phosphate = beta-D-fructose 6-phosphate [RHEA:11816]
Member: triose-phosphate isomerase (EC 5.3.1.1). Genes: tpiA (CGLAU_06705, A0A1Q2HWU5)
  D-glyceraldehyde 3-phosphate = dihydroxyacetone phosphate [RHEA:18585]
Member: pyruvate carboxylase (EC 6.4.1.1). Genes: cfiB (CGLAU_02635, A0A1Q2HUK3)
  hydrogencarbonate + pyruvate + ATP = oxaloacetate + ADP + phosphate + H(+) [RHEA:20844]
